Organism: Olea europaea
Source: MapMan bin assignment (PLAZA 5.0)

Genes assigned to this bin (1):
- Oeu038858.2

MapMan bin: Photosynthesis > photophosphorylation > photosystem I > assembly and maintenance > assembly factor (PSA2)
Identifier: 1.1.4.3.7
Parent bin: Photosynthesis > photophosphorylation > photosystem I > assembly and maintenance
